Histidine biosynthesis in Breznakiella homolactica RmG30

Genome GCF_016616095.2 (Spirochaetota); 10 of 11 orthologous groups present.

- PrsA, Phosphoribosylpyrophosphate synthetase (COG0462; EC 2.7.6.1): JFL75_RS04390 (WP_215625475.1, 366 aa), JFL75_RS06935 (WP_215625954.1, 410 aa)
  D-ribose 5-phosphate + ATP = 5-phospho-alpha-D-ribose 1-diphosphate + AMP + H(+)
- HisG, ATP phosphoribosyltransferase (COG0040; EC 2.4.2.17): JFL75_RS17250 (WP_215627915.1, 284 aa)
  1-(5-phospho-beta-D-ribosyl)-ATP + diphosphate = 5-phospho-alpha-D-ribose 1-diphosphate + ATP
- HisI2, Phosphoribosyl-ATP pyrophosphohydrolase (COG0140; EC 3.6.1.31): JFL75_RS17270 (WP_215627919.1, 428 aa)
  1-(5-phospho-beta-D-ribosyl)-ATP + H2O = 1-(5-phospho-beta-D-ribosyl)-5'-AMP + diphosphate + H(+)
- HisI1, Phosphoribosyl-AMP cyclohydrolase (COG0139; EC 3.5.4.19): JFL75_RS17270 (WP_215627919.1, 428 aa)
  1-(5-phospho-beta-D-ribosyl)-5'-AMP + H2O = 1-(5-phospho-beta-D-ribosyl)-5-[(5-phospho-beta-D-ribosylamino)methylideneamino]imidazole-4-carboxamide
- HisA, Phosphoribosylformimino-5-aminoimidazole carboxamide ribonucleotide (ProFAR) isomerase (COG0106; EC 5.3.1.16): JFL75_RS17270 (WP_215627919.1, 428 aa)
  1-(5-phospho-beta-D-ribosyl)-5-[(5-phospho-beta-D-ribosylamino)methylideneamino]imidazole-4-carboxamide = 5-[(5-phospho-1-deoxy-D-ribulos-1-ylimino)methylamino]-1-(5-phospho-beta-D-ribosyl)imidazole-4-carboxamide
- HisF, Imidazole glycerol-phosphate, synthase subunit (COG0107; EC 4.3.2.10): JFL75_RS17265 (WP_215627918.1, 265 aa)
  5-[(5-phospho-1-deoxy-D-ribulos-1-ylimino)methylamino]-1-(5-phospho-beta-D-ribosyl)imidazole-4-carboxamide + L-glutamine = D-erythro-1-(imidazol-4-yl)glycerol 3-phosphate + 5-amino-1-(5-phospho-beta-D-ribosyl)imidazole-4-carboxamide + L-glutamate + H(+)
- HisH, Imidazole glycerol-phosphate synthase, glutamine amidotransferase subunit (COG0118; EC 4.3.2.10): JFL75_RS17260 (WP_215627917.1, 208 aa)
  5-[(5-phospho-1-deoxy-D-ribulos-1-ylimino)methylamino]-1-(5-phospho-beta-D-ribosyl)imidazole-4-carboxamide + L-glutamine = D-erythro-1-(imidazol-4-yl)glycerol 3-phosphate + 5-amino-1-(5-phospho-beta-D-ribosyl)imidazole-4-carboxamide + L-glutamate + H(+)
- HisB2, Imidazole glycerol-phosphate dehydratase (COG0131; EC 4.2.1.19): JFL75_RS17255 (WP_215627916.1, 206 aa)
  D-erythro-1-(imidazol-4-yl)glycerol 3-phosphate = 3-(imidazol-4-yl)-2-oxopropyl phosphate + H2O
- HIS2, Histidinol phosphatase, PHP family (COG1387; EC 3.1.3.15): JFL75_RS08475 (WP_215626251.1, 288 aa), JFL75_RS13135 (WP_215627128.1, 226 aa), JFL75_RS19685 (WP_215628379.1, 246 aa)
  L-histidinol phosphate + H2O = L-histidinol + phosphate
- HisD, Histidinol dehydrogenase (COG0141; EC 1.1.1.23): JFL75_RS17280 (WP_215627921.1, 441 aa)
  L-histidinol + 2 NAD(+) + H2O = L-histidine + 2 NADH + 3 H(+)
Not found in this genome: HisB1/GmhB (COG0241)
